# Thiamine metabolism - Treponema pallidum subsp. pallidum Nichols
KEGG pathway tpa00730
Organism: Treponema pallidum subsp. pallidum Nichols (Prokaryotes > Bacteria > Spirochaetota > Treponema)
Derived from the reference map by orthology, which does not show that the pathway is active here.
Class: Metabolism > Metabolism of cofactors and vitamins

Reactions:
* Adenylyl-[sulfur-carrier protein] => Thiocarboxy-[sulfur-carrier protein]. [Enzyme]-S-sulfanylcysteine + Adenylyl-[sulfur-carrier protein] + Reduced acceptor <=> AMP + Thiocarboxy-[sulfur-carrier protein] + [Enzyme]-cysteine + Acceptor (R07461, EC 2.8.1.4). Catalysed by tRNA uracil 4-sulfurtransferase: TP_0559.
* Thiamine => Thiamin diphosphate. ATP + Thiamine <=> AMP + Thiamin diphosphate (R00619, EC 2.7.6.2). Catalysed by thiamine pyrophosphokinase: TP_0518.
* Thiamin diphosphate => Thiamin triphosphate. Thiamin diphosphate + ADP <=> Thiamin triphosphate + AMP (R11319, EC 2.7.4.3). Catalysed by adenylate kinase: TP_0595.
* D-Glyceraldehyde 3-phosphate + Pyruvate => 1-Deoxy-D-xylulose 5-phosphate. Pyruvate + D-Glyceraldehyde 3-phosphate <=> 1-Deoxy-D-xylulose 5-phosphate + CO2 (R05636, EC 2.2.1.7). Catalysed by 1-deoxy-D-xylulose-5-phosphate synthase: TP_0824.
* [Enzyme]-cysteine + L-Cysteine => [Enzyme]-S-sulfanylcysteine. [Enzyme]-cysteine + L-Cysteine <=> [Enzyme]-S-sulfanylcysteine + L-Alanine (R07460, EC 2.8.1.7). Catalysed by cysteine desulfurase: TP_0863.
